MapMan bin: Vesicle trafficking > post-Golgi trafficking > clathrin coated vesicle (CCV) machinery > TPLATE cargo co-adaptor complex
Species: Glycine max
Database: MapMan bin assignment (PLAZA 5.0)
Identifier: 22.3.1.7
Parent bin: Vesicle trafficking > post-Golgi trafficking > clathrin coated vesicle (CCV) machinery
Child terms with annotated genes: Vesicle trafficking > post-Golgi trafficking > clathrin coated vesicle (CCV) machinery > TPLATE cargo co-adaptor complex > component TPLATE (2); Vesicle trafficking > post-Golgi trafficking > clathrin coated vesicle (CCV) machinery > TPLATE cargo co-adaptor complex > component TML (2); Vesicle trafficking > post-Golgi trafficking > clathrin coated vesicle (CCV) machinery > TPLATE cargo co-adaptor complex > component LOLITA (3); Vesicle trafficking > post-Golgi trafficking > clathrin coated vesicle (CCV) machinery > TPLATE cargo co-adaptor complex > component TWD40 (5); Vesicle trafficking > post-Golgi trafficking > clathrin coated vesicle (CCV) machinery > TPLATE cargo co-adaptor complex > component TASH3 (2); Vesicle trafficking > post-Golgi trafficking > clathrin coated vesicle (CCV) machinery > TPLATE cargo co-adaptor complex > component CAP1/ECA4 (2); Vesicle trafficking > post-Golgi trafficking > clathrin coated vesicle (CCV) machinery > TPLATE cargo co-adaptor complex > component EH (4)

Vesicle trafficking > post-Golgi trafficking > clathrin coated vesicle (CCV) machinery > TPLATE cargo co-adaptor complex > component TPLATE (2):
- LOC100787122 (protein TPLATE)
- LOC100781324 (protein TPLATE)

Vesicle trafficking > post-Golgi trafficking > clathrin coated vesicle (CCV) machinery > TPLATE cargo co-adaptor complex > component TML (2):
LOC100777258, LOC100781636

Vesicle trafficking > post-Golgi trafficking > clathrin coated vesicle (CCV) machinery > TPLATE cargo co-adaptor complex > component LOLITA (3):
- LOC100305755 (uncharacterized LOC100305755)
- LOC100306313 (uncharacterized LOC100306313)
- LOC100781055 (TSET complex member tstD)

Vesicle trafficking > post-Golgi trafficking > clathrin coated vesicle (CCV) machinery > TPLATE cargo co-adaptor complex > component TWD40 (5):
LOC100777567, LOC100786844, LOC100787845, LOC100804284, LOC100805443

Vesicle trafficking > post-Golgi trafficking > clathrin coated vesicle (CCV) machinery > TPLATE cargo co-adaptor complex > component TASH3 (2):
- LOC100805441 (uncharacterized LOC100805441)
- LOC100788902 (uncharacterized LOC100788902)

Vesicle trafficking > post-Golgi trafficking > clathrin coated vesicle (CCV) machinery > TPLATE cargo co-adaptor complex > component CAP1/ECA4 (2):
- LOC100787076 (putative clathrin assembly protein At2g25430)
- LOC100803282 (putative clathrin assembly protein At2g25430)

Vesicle trafficking > post-Golgi trafficking > clathrin coated vesicle (CCV) machinery > TPLATE cargo co-adaptor complex > component EH (4):
LOC100794495 LOC100784075 LOC100793159 LOC100818930
